A KEGG organism pathway
Organism: Lonchura striata (white-rumped munia) (Eukaryotes > Animals > Birds > Passeriformes)
The steps and any description are KEGG's general ones. This genome's genes are matched to them by orthology.

Interactions and regulation (reference wiring, genes placed by orthology):
Key: -> activation, -| inhibition, => induced expression, =| repressed expression, --- binding, -+- dissociation, ..> indirect effect, -/- lost interaction, ... state change.
SUGT1 -> NOD1
NOD1 -> ATG16L1; RIPK2
ATG16L1 --- ATG5; ATG12
ATG16L1 -> GABARAPL2 group (GABARAPL2, GABARAPL1, GABARAP, MAP1LC3C, MAP1LC3B, MAP1LC3A)
ATG12 -> GABARAPL2 group
ATG5 --- ATG12
ATG5 -> GABARAPL2 group
RIPK2 -> TAB1/TAB2/TAB3; TRAF3
TRAF3 -> IKBKE
IKBKE --- TBK1; TANK
IKBKE -> IRF7 (phosphorylation)
IRF7 -> 110470691 [IFNA]/110484216 [IFNB]
TAB1/TAB2/TAB3 --- MAP3K7
MAP3K7 -> CHUK/IKBKB; MAPK1; MAPK8/MAPK10/MAPK9; MAPK13 group (MAPK13, MAPK14, MAPK11, MAPK12) (phosphorylation)
CHUK/IKBKB phosphorylates NFKBIA/NFKBIB
NFKBIA/NFKBIB -+- NFKB1/RELA
NFKB1/RELA -> 110478285 [IL1B]; IL18; IL6; 110483403 [TNF]; 110470131 [IL8]/110470161 [IL8]/116183588 [IL8]; 116183551 [CXCL1_2_3]; 110475885 [CCL5]; CAMP
MAPK1 -> JUN (phosphorylation)
JUN -> 110478285 [IL1B]; IL18; IL6; 110483403 [TNF]; 110470131 [IL8]/110470161 [IL8]/116183588 [IL8]; 116183551 [CXCL1_2_3]; 110475885 [CCL5]; CAMP
MAPK13 group -> JUN (phosphorylation)
MAPK8/MAPK10/MAPK9 -> JUN (phosphorylation)
SHARPIN group (SHARPIN, RNF31, 110479466 [SHARPIN], 110482412 [SHARPIN]) -> RIPK2 (ubiquitination)
XIAP -> RIPK2 (ubiquitination)
BIRC2 -> RIPK2 (ubiquitination)
CARD9 -> RIPK2
TRAF2/TRAF5/TRAF6 -> RIPK2
TNFAIP3 -> RIPK2
NLRX1 -| MAVS
MAVS -> TRAF3
116184785 [IRF9] --- STAT1/STAT2
Calcium cation -> CASR/GPRC6A
CASR/GPRC6A -> PLCB4/PLCB1/PLCB2
PLCB4/PLCB1/PLCB2 -> D-myo-Inositol 1,4,5-trisphosphate
D-myo-Inositol 1,4,5-trisphosphate -> ITPR1/ITPR2/ITPR3
ITPR1/ITPR2/ITPR3 -> Calcium cation
CASP8/110484625 [CASP8] --- FADD
TLR4 -> TICAM1; MYD88
TICAM1 -> IRF7
MYD88 -> IRAK4
IRAK4 --- TRAF6
110470691 [IFNA]/110484216 [IFNB] -> IFNAR1/IFNAR2
IFNAR1/IFNAR2 -> JAK1; TYK2
JAK1 --- TYK2
JAK1 -> STAT1/STAT2
NAMPT -> CYBB
CYBB --- CYBA
L-Homocysteine -> CYBB
RIPK1 -> DNM1L
DHX33 --- MAVS
MAVS --- MFN1/MFN2
TXNIP --- TXN2/110467752 [TXN]
SUGT1 --- HSP90AA1/HSP90AB1/110481174 [HSP90A]
NFKBIA/NFKBIB -> NFKB1/RELA (dissociation)
110481260 [NLRP12] -| NFKB1/RELA
RHOA -> PKN2
STING1 -> TBK1
TBK1 -> IRF7; NFKB1/RELA
NFKB1/RELA -> 110470691 [IFNA]/110484216 [IFNB]

Genes:
NOD1 (110468219): nucleotide-binding oligomerization domain-containing protein 1 [K08727]
RIPK2 (110477423): receptor-interacting serine/threonine-protein kinase 2 [K08846; EC 2.7.11.1]
CHUK (110474031): inhibitor of nuclear factor kappa-B kinase subunit alpha [K04467; EC 2.7.11.10]
IKBKB (110473406): inhibitor of nuclear factor kappa-B kinase subunit beta [K07209; EC 2.7.11.10]
NFKBIB (110478775): NF-kappa-B inhibitor beta [K02581]
NFKBIA (110477285): NF-kappa-B inhibitor alpha [K04734]
NFKB1 (110471151): nuclear factor NF-kappa-B p105 subunit isoform X2 [K02580]
RELA (110478845): transcription factor p65 [K04735]
110478285: interleukin-1 receptor antagonist protein [K04519]
IL18 (110470467): interleukin-18 [K05482]
IL6 (110474585): interleukin-6 [K05405]
110483403: tumor necrosis factor-like [K03156]
110470131: interleukin-8 [K10030]
110470161: interleukin-8-like [K10030]
116183588: interleukin-8-like [K10030]
116183551: alveolar macrophage chemotactic factor-like [K05505]
110475885: C-C motif chemokine 5 [K12499]
CAMP (110476933): cathelicidin antimicrobial peptide [K13916]
MAP3K7 (110478595): mitogen-activated protein kinase kinase kinase 7 isoform X1 [K04427; EC 2.7.11.25]
TAB1 (110483855): TGF-beta-activated kinase 1 and MAP3K7-binding protein 1 isoform X1 [K04403]
TAB2 (110468849): TGF-beta-activated kinase 1 and MAP3K7-binding protein 2 [K04404]
TAB3 (110483250): TGF-beta-activated kinase 1 and MAP3K7-binding protein 3 [K12793]
MAPK1 (110481332): mitogen-activated protein kinase 1 [K04371; EC 2.7.11.24]
MAPK8 (110475182): mitogen-activated protein kinase 8 isoform X1 [K04440; EC 2.7.11.24]
MAPK10 (110480954): mitogen-activated protein kinase 10 isoform X1 [K04440; EC 2.7.11.24]
MAPK9 (110482776): mitogen-activated protein kinase 9 isoform X1 [K04440; EC 2.7.11.24]
MAPK13 (110473464): mitogen-activated protein kinase 13 [K04441; EC 2.7.11.24]
MAPK14 (110473465): mitogen-activated protein kinase 14 isoform X1 [K04441; EC 2.7.11.24]
MAPK11 (110484504): mitogen-activated protein kinase 11 [K04441; EC 2.7.11.24]
MAPK12 (110484512): mitogen-activated protein kinase 12 isoform X1 [K04441; EC 2.7.11.24]
JUN (110476957): transcription factor Jun [K04448]
ATG16L1 (110478046): autophagy-related protein 16-1 isoform X1 [K17890]
ATG5 (110483716): autophagy protein 5 isoform X1 [K08339]
ATG12 (110479136): ubiquitin-like protein ATG12 [K08336]
GABARAPL2 (110468747): gamma-aminobutyric acid receptor-associated protein-like 2 [K08341]
GABARAPL1 (110475218): gamma-aminobutyric acid receptor-associated protein-like 1 [K08341]
GABARAP (110482133): gamma-aminobutyric acid receptor-associated protein [K08341]
MAP1LC3C (110468913): microtubule-associated proteins 1A/1B light chain 3C [K10435]
MAP1LC3B (110474496): microtubule-associated proteins 1A/1B light chain 3B [K10435]
MAP1LC3A (110479214): microtubule-associated proteins 1A/1B light chain 3A [K10435]
SUGT1 (110470856): protein SGT1 homolog [K12795]
110479466: ranBP-type and C3HC4-type zinc finger-containing protein 1-like [K20894]
110482412: sharpin [K20894]
SHARPIN (110479468): ranBP-type and C3HC4-type zinc finger-containing protein 1 [K10630; EC 2.3.2.31]
RNF31 (110481021): E3 ubiquitin-protein ligase RNF31 [K11974; EC 2.3.2.31]
XIAP (110480473): E3 ubiquitin-protein ligase XIAP [K04725; EC 2.3.2.27]
ERBIN (110472589): erbin isoform X1 [K12796]
BIRC2 (110470015): baculoviral IAP repeat-containing protein 2 [K16060]
TRAF2 (110472193): TNF receptor-associated factor 2 isoform X1 [K03173; EC 2.3.2.27]
TRAF5 (110479943): TNF receptor-associated factor 5 isoform X1 [K09849]
TRAF6 (110484454): TNF receptor-associated factor 6 [K03175; EC 2.3.2.27]
CARD9 (110477706): caspase recruitment domain-containing protein 9 [K12794]
TNFAIP3 (110483298): tumor necrosis factor alpha-induced protein 3 [K11859; EC 3.4.19.12]
MAVS (110473320): mitochondrial antiviral-signaling protein [K12648]
TRAF3 (110476432): TNF receptor-associated factor 3 isoform X1 [K03174]
TBK1 (110479843): serine/threonine-protein kinase TBK1 isoform X1 [K05410; EC 2.7.11.10]
IKBKE (110473091): inhibitor of nuclear factor kappa-B kinase subunit epsilon [K07211; EC 2.7.11.10]
TANK (110468369): TRAF family member-associated NF-kappa-B activator isoform X1 [K12650]
IRF7 (110484492): interferon regulatory factor 7 [K09447]
110470691: interferon omega-1 [K05414]
110484216: interferon [K05415]
NLRX1 (110475968): NLR family member X1 [K12653]
ANTXR2 (110470126): anthrax toxin receptor 2 [K20909]
ANTXRL (110475140): anthrax toxin receptor-like isoform X1 [K20909]
ANTXR1 (110483621): anthrax toxin receptor 1 [K20909]
BCL2 (110470703): apoptosis regulator Bcl-2 [K02161]
BCL2L1 (110468992): bcl-2-like protein 1 [K04570]
CTSB (110481443): cathepsin B [K01363; EC 3.4.22.1]
PANX1 (110478402): pannexin-1 [K03443]
TRPM2 (110478650): transient receptor potential cation channel subfamily M member 2 isoform X1 [K04977; EC 3.6.1.13]
TRPM7 (110474258): transient receptor potential cation channel subfamily M member 7 isoform X1 [K04982; EC 2.7.11.1]
110467731: transient receptor potential cation channel subfamily V member 2 [K04971]
CASR (110480710): extracellular calcium-sensing receptor [K04612]
GPRC6A (110484669): G-protein coupled receptor family C group 6 member A [K04622]
PLCB4 (110475845): 1-phosphatidylinositol 4,5-bisphosphate phosphodiesterase beta-4 isoform X1 [K05858; EC 3.1.4.11]
PLCB1 (110475847): 1-phosphatidylinositol 4,5-bisphosphate phosphodiesterase beta-1 isoform X1 [K05858; EC 3.1.4.11]
PLCB2 (110484995): 1-phosphatidylinositol 4,5-bisphosphate phosphodiesterase beta-2 [K05858; EC 3.1.4.11]
ITPR1 (110469846): inositol 1,4,5-trisphosphate-gated calcium channel ITPR1 isoform X1 [K04958]
ITPR2 (110474888): inositol 1,4,5-trisphosphate-gated calcium channel ITPR2 isoform X1 [K04959]
ITPR3 (110477170): inositol 1,4,5-trisphosphate-gated calcium channel ITPR3 [K04960]
VDAC1 (110481045): non-selective voltage-gated ion channel VDAC1 [K05862]
VDAC2 (110471741): voltage-dependent anion-selective channel protein 2 [K15040]
VDAC3 (110473410): voltage-dependent anion-selective channel protein 3 isoform X1 [K15041]
MCU (110477781): calcium uniporter protein, mitochondrial isoform X1 [K20858]
DHX33 (110481983): ATP-dependent RNA helicase DHX33 [K17820; EC 5.6.2.6]
MFN1 (110478033): mitofusin-1 [K21356; EC 3.6.5.-]
MFN2 (110479718): mitofusin-2 isoform X1 [K06030; EC 3.6.5.-]
RIPK1 (110478243): receptor-interacting serine/threonine-protein kinase 1 [K02861; EC 2.7.11.1]
DNM1L (110480969): dynamin-1-like protein isoform X1 [K17065; EC 3.6.5.5]
NAMPT (110472721): nicotinamide phosphoribosyltransferase isoform X1 [K03462; EC 2.4.2.12]
CYBB (110483221): cytochrome b-245 heavy chain [K21421; EC 1.-.-.-]
CYBA (110468832): cytochrome b-245 light chain [K08009]
TXNIP (110476834): thioredoxin-interacting protein isoform X1 [K20910]
110467752: thioredoxin [K03671]
TXN2 (110483881): thioredoxin, mitochondrial [K03671]
NEK7 (110479853): serine/threonine-protein kinase Nek7 isoform X1 [K20876; EC 2.7.11.34]
BRCC3 (110472654): lys-63-specific deubiquitinase BRCC36 [K11864; EC 3.4.19.-]
HSP90AA1 (110476439): heat shock protein HSP 90-alpha [K04079]
110481174: heat shock protein HSP 90-alpha [K04079]
HSP90AB1 (110481693): LOW QUALITY PROTEIN: heat shock protein HSP 90-beta [K04079]
PSTPIP1 (110477553): proline-serine-threonine phosphatase-interacting protein 1 [K12804]
CASP8 (110484576): caspase-8 [K04398; EC 3.4.22.61]
110484625: caspase-8 [K04398; EC 3.4.22.61]
FADD (110485062): FAS-associated death domain protein [K02373]
110481260: NACHT, LRR and PYD domains-containing protein 12 [K20865]
PRKCD (110469913): protein kinase C delta type isoform X1 [K06068; EC 2.7.11.13]
TP53BP1 (110476681): TP53-binding protein 1 isoform X1 [K20915]
RHOA (110472045): transforming protein RhoA [K04513]
PKN2 (110468544): serine/threonine-protein kinase N2 [K23691; EC 2.7.11.13]
YWHAE (110482070): 14-3-3 protein epsilon isoform X1 [K06630]
IFNAR1 (110474945): interferon alpha/beta receptor 1 [K05130]
IFNAR2 (110474946): interferon alpha/beta receptor 2 [K05131]
JAK1 (110473260): LOW QUALITY PROTEIN: tyrosine-protein kinase JAK1 [K11217; EC 2.7.10.2]
TYK2 (110483410): non-receptor tyrosine-protein kinase TYK2 [K11219; EC 2.7.10.2]
STAT1 (110471109): signal transducer and activator of transcription 1-alpha/beta [K11220]
STAT2 (110477089): signal transducer and activator of transcription 2 [K11221]
116184785: interferon regulatory factor 9-like [K04693]
TLR4 (110482234): toll-like receptor 4 [K10160]
TICAM1 (110477892): TIR domain-containing adapter molecule 1 [K05842]
MYD88 (110484551): myeloid differentiation primary response protein MyD88 [K04729]
IRAK4 (110478580): interleukin-1 receptor-associated kinase 4 isoform X1 [K04733; EC 2.7.11.1]
STING1 (110471342): stimulator of interferon genes protein [K12654]

This pathway is NOD-like receptor signaling pathway - Lonchura striata (white-rumped munia).
KEGG pathway lsr04621
Class: Organismal Systems > Immune system
